Response to iron deficiency

Organism: Panicum hallii ("FIL2")
Source: Plant Reactome R-PHA-9025714

Inferred computationally, by protein orthology, from the curated rice pathway; names of forms and residue numbers follow that pathway's proteins.

Part of: Inorganic nutrients metabolism
Contains the pathways:
- Mugineic acid biosynthesis (followed by: Iron uptake and transport in root vascular system)
- Iron uptake and transport in root vascular system

Genes (sub-pathways included) (16): GQ55_1G320700, GQ55_2G069600, GQ55_2G397000, GQ55_2G482900, GQ55_3G019700, GQ55_3G062300, GQ55_3G103700, GQ55_5G385900, GQ55_5G401900, GQ55_7G230600, GQ55_8G021400, GQ55_9G068700, GQ55_9G137800, GQ55_9G206500, GQ55_9G501900, GQ55_9G548900